Biotin biosynthesis in Ramularia collo-cygni

Class: Cofactor biosynthesis. Proteins placed by automatic annotation (unreviewed entries).

Other members. Genes: RCC_11466 (A0A2D3VJQ0), RCC_09118 (A0A2D3VLJ3)
